Organism: Acinetobacter wuhouensis. Proteins placed by automatic annotation (unreviewed entries).

Member: aconitate hydratase (EC 4.2.1.3); 2-methylisocitrate dehydratase (EC 4.2.1.99). Genes: EXU28_02410 (A0A385C5I6)
  citrate = D-threo-isocitrate [RHEA:10336]
  (2S,3R)-3-hydroxybutane-1,2,3-tricarboxylate = 2-methyl-cis-aconitate + H2O [RHEA:17941]
Member: methylisocitrate lyase (EC 4.1.3.30). Genes: prpB (EXU28_03040, A0A4Q7AN45)
  (2S,3R)-3-hydroxybutane-1,2,3-tricarboxylate = pyruvate + succinate [RHEA:16809]

Pathway: propanoate degradation (organic acid metabolism) in Acinetobacter wuhouensis.
